1217713.3 (emmamglass/ProbioticsAndWomensHealth): Benzoate degradation
Organism: Acinetobacter proteolyticus
23 reactions and 38 genes.
The model file names no subsystems; reactions are grouped by the subsystem or pathway that their identifiers have in BiGG, VMH, KEGG or MetaCyc, so a group may be only a fragment of its pathway.
The model names genes by KEGG entries, such as aug:URS_0486. These are probably homologs, not this organism's own genes.

- 3-Hydroxypimelyl-CoA + NAD <-> 3-Ketopimelyl-CoA + NADH + H+ in the cytosol. 3-hydroxypimeloyl-CoA:NAD+ oxidoreductase (EC 1.1.1.259), encoded by aug:URS_0486 or ads:FPL17_12680.
- CoA + 3-Ketopimelyl-CoA <-> Glutaryl-CoA + Acetyl-CoA in the cytosol. dicarboxylate 3oxoacyl-coa thiolase (c7:0) (EC 2.3.1.-), encoded by ads:FPL17_12685 or ads:FPL17_09070 or ads:FPL17_05945.
- NADH + O2 + H+ + Benzoate -> cis-1,2-dihydroxybenzoate + NAD in the cytosol. benzoate 1,2-dioxygenase (EC 1.14.12.10), encoded by ads:FPL17_10300 or achr:C2U31_10455 or buf:D8682_03280 or psin:CAK95_27525 or ads:FPL17_10295 or ads:FPL17_10290.
- cis-1,2-dihydroxybenzoate + NAD -> NADH + CO2 + Catechol in the cytosol. (1R,6S)-1,6-Dihydroxycyclohexa-2,4-Diene-1-Carboxylate:Nad+ Oxidoreductase (Decarboxylating) (EC 1.3.1.25), encoded by ads:FPL17_10305.
- Catechol + O2 -> cis,cis-Muconate + 2 H+ in the cytosol. Catechol:oxygen 1,2-oxidoreductase(decyclizing) (EC 1.13.11.1), encoded by ads:FPL17_09055.
- H+ + cis,cis-Muconate <-> (+)-Muconolactone in the cytosol. 2,5-Dihydro-5-oxofuran-2-acetate lyase (decyclizing) (EC 5.5.1.1), encoded by ads:FPL17_09045.
- (+)-Muconolactone -> 3-oxoadipate-enol-lactone in the cytosol. (S)-5-oxo-2,5-dihydrofuran-2-acetate delta3-delat2-isomerase (EC 5.3.3.4), encoded by ads:FPL17_09050.
- 3-oxoadipate-enol-lactone + H2O <-> 3-Oxoadipate + H+ in the cytosol. 4-Carboxymethylbut-3-en-4-olide enol-lactonohydrolase (EC 3.1.1.24), encoded by samb:SAM23877_2856 or ads:FPL17_02740 or ads:FPL17_09075 or pgq:FK545_10920.
- Succinyl-CoA + 3-Oxoadipate <-> Succinate + 3-Oxoadipyl-CoA in the cytosol. Succinyl-CoA:3-oxoadipate CoA-transferase (EC 2.8.3.6), encoded by ads:FPL17_09065 or ads:FPL17_02720.
- O2 + Catechol -> 2-Hydroxymuconic semialdehyde + H+ in the cytosol. Catechol:oxygen 2,3-oxidoreductase(decyclizing) (EC 1.13.11.2), encoded by miz:BAB75_22750.
- H2O + 2-Hydroxymuconic semialdehyde -> Formate + H+ + Oxopent-4-enoate in the cytosol. 2-Hydroxymuconate-Semialdehyde Formylhydrolase (EC 3.7.1.9), encoded by pmes:FX988_02538.
- NADPH + O2 + H+ + Benzoate -> NADP + cis-1,2-dihydroxybenzoate in the cytosol. rxn03898 (EC 1.14.12.10), encoded by ads:FPL17_10300 or achr:C2U31_10455 or buf:D8682_03280 or psin:CAK95_27525 or ads:FPL17_10295 or ads:FPL17_10290.
- Parapyruvate <-> 2 Pyruvate in the cytosol. 4-Hydroxy-4-Methyl-2-Oxoglutarate Pyruvate-Lyase (Pyruvate-Forming) (EC 4.1.3.17), encoded by mll:B1R94_23490 or stre:GZL_00903.
- 4-Carboxy-4-hydroxy-2-oxoadipate <-> Pyruvate + Oxaloacetate in the cytosol. 4-Carboxy-4-Hydroxy-2-Oxoadipate Oxaloacetate-Lyase (Pyruvate-Forming) (EC 4.1.3.17), encoded by mll:B1R94_23490 or stre:GZL_00903.
- 3-Sulfocatechol + H2O + O2 -> 2-Hydroxymuconate + 2 H+ + Sulfite in the cytosol. 2,3-dihydroxybenzenesulfonate 2,3-dioxygenase (EC 1.13.11.2), encoded by miz:BAB75_22750.
- 2-Hydroxymuconate <-> 4-Oxalocrotonate in the cytosol. 4-oxalocrotonate tautomerase (EC 5.3.2.-, 5.3.2.6), encoded by chro:CXB49_03850 or bcep:APZ15_20000.
- 4-Carboxymuconolactone + H+ -> 3-oxoadipate-enol-lactone + CO2 in the cytosol. 4-Carboxymuconolactone carboxy-lyase (EC 4.1.1.44), encoded by adv:DJ533_12365 or ads:FPL17_02750.
- 2-Hydroxycyclohexane-1-carboxyl-CoA + NAD -> 2-Oxocyclohexane-1-carbonyl-CoA + NADH + H+ in the cytosol. rxn03864 (EC 1.1.1.-), encoded by msal:DSM43276_01244 or amyc:CU254_18605.
- 2,3-Dihydroxybenzoate + O2 -> 3-Carboxy-2-hydroxymuconate semialdehyde + H+ in the cytosol. 2,3-Dihydroxybenzoate:oxygen 3,4-oxidoreductase (decyclizing) (EC 1.13.11.14), encoded by rdi:CMV14_18595.
- NADPH + H+ + Acetoacetyl-CoA <-> NADP + (S)-3-Hydroxybutyryl-CoA in the cytosol. (S)-3-Hydroxybutanoyl-CoA:NADP+ oxidoreductase (EC 1.1.1.157), encoded by ads:FPL17_09165 or ads:FPL17_05950.
- NADPH + O2 + H+ + 4-Hydroxybenzoate -> H2O + NADP + Protocatechuate in the cytosol. 4-Hydroxybenzoate,Nadph:Oxygen Oxidoreductase (3-Hydroxylating) (EC 1.14.13.2, 1.14.13.33), encoded by ads:FPL17_05890.
- O2 + Protocatechuate -> 3-Carboxy-cis,cis-muconate + 2 H+ in the cytosol. Protocatechuate:oxygen 3,4-oxidoreductase (decyclizing) (EC 1.13.11.3), encoded by ads:FPL17_02755 or ads:FPL17_02760.
- 4-Carboxymuconolactone -> H+ + 3-Carboxy-cis,cis-muconate in the cytosol. 2-Carboxy-2,5-dihydro-5-oxofuran-2-acetate lyase (decyclizing) (EC 5.5.1.2), encoded by ads:FPL17_02735.

Genes: aug:URS_0486, ads:FPL17_12680, ads:FPL17_09055, ads:FPL17_10300, achr:C2U31_10455, buf:D8682_03280, psin:CAK95_27525, ads:FPL17_10295, ads:FPL17_10290, mll:B1R94_23490, stre:GZL_00903, ads:FPL17_12685, ads:FPL17_09070, ads:FPL17_05945, miz:BAB75_22750, ads:FPL17_09045, adv:DJ533_12365, ads:FPL17_02750, pmes:FX988_02538, samb:SAM23877_2856, ads:FPL17_02740, ads:FPL17_09075, pgq:FK545_10920, msal:DSM43276_01244, amyc:CU254_18605, rdi:CMV14_18595, ads:FPL17_09165, ads:FPL17_05950, ads:FPL17_02755, ads:FPL17_02760, ads:FPL17_09065, ads:FPL17_02720, ads:FPL17_05890, ads:FPL17_02735, ads:FPL17_09050, ads:FPL17_10305, chro:CXB49_03850, bcep:APZ15_20000